Organism: Paenibacillus faecis. Proteins placed by automatic annotation (unreviewed entries).

Sub-pathway: phosphatidylethanolamine from CDP-diacylglycerol
Step 2 of 2: phosphatidylserine decarboxylase (EC 4.1.1.65). Genes: psd (FRY98_24170, A0A5D0CMH0)
  a 1,2-diacyl-sn-glycero-3-phospho-L-serine + H(+) = a 1,2-diacyl-sn-glycero-3-phosphoethanolamine + CO2 [RHEA:20828]

Pathway: phosphatidylethanolamine biosynthesis (phospholipid metabolism) in Paenibacillus faecis.
